Organism: Tepidanaerobacter acetatoxydans Re1. Proteins placed by automatic annotation (unreviewed entries).

Sub-pathway: UMP from uracil
Step 1 of 1: uracil phosphoribosyltransferase (EC 2.4.2.9). Genes: upp (TEPIRE1_2272, F4LR97)
  UMP + diphosphate = 5-phospho-alpha-D-ribose 1-diphosphate + uracil [RHEA:13017]

Pathway: UMP biosynthesis via salvage pathway (pyrimidine metabolism) in Tepidanaerobacter acetatoxydans Re1.
